Organism: Davidia involucrata
Source: MapMan bin assignment (PLAZA 5.0)

Genes assigned to this bin (1):
- Dinv26279

MapMan bin: Cell wall organisation > Casparian strip formation > regulatory protein (ESB1)
Identifier: 21.10.2
Parent bin: Cell wall organisation > Casparian strip formation
